Organism: Pseudomonas moraviensis. Proteins placed by automatic annotation (unreviewed entries).

Sub-pathway: KDO(2)-lipid A from CMP-3-deoxy-D-manno-octulosonate and lipid IV(A)
Step 3 of 4: Kdo2-lipid IVA acyltransferase (EC 2.3.1.241). Genes: lpxL (CKQ80_04800, A0A2A2PG46)
  an alpha-Kdo-(2->4)-alpha-Kdo-(2->6)-lipid IVA + a fatty acyl-[ACP] = an alpha-Kdo-(2->4)-alpha-Kdo-(2->6)-(acyl)-lipid IVA + holo-[ACP] [RHEA:69396]

Not placed at a step:
Other members. Genes: acpP (CKQ80_22045, A0A1H2FQU1)

Pathway: KDO(2)-lipid A biosynthesis (glycolipid biosynthesis) in Pseudomonas moraviensis.
